Gut microbiome atlas model msp_0294: Exchange and demand reactions
Organism: Butyrivibrio sp. CAG:318 (metagenomic species pangenome msp_0294)
141 reactions.

Boundary reactions, boundary, both ways: Cl-; Cu2+; Mg; Ca2+; H2O; H2; Fe2+; fe3; L-Alanine; L-Arginine; L-Asparagine; L-Aspartate; L-Cysteine; L-Glutamate; L-Glutamine; L-Histidine; L-Isoleucine; L-Leucine; L-Lysine; L-Methionine; L-Phenylalanine; L-Threonine; L-Tryptophan; L-Tyrosine; L-Valine; Glycine; L-Proline; Mn2+; Co2+; Folate; H+; Zn2+; L-Serine.

Boundary reactions, boundary, closed by default: Sulfate; NH3; Nitrite; O2; H2S; BIOT; Cytidine; Cytosine; D-Alanine; Deoxyguanosine; Deoxyinosine; Deoxyuridine; D-Serine; Glycerol; GSH; Guanine; Homocysteine; L-Inositol; Ornithine; PPi; XAN; 5'-Deoxyadenosine; BET; Calomide; Carnosine; Cbl; Citrate; Cys-Gly; Glycolaldehyde; Methanol; N-Acetyl-D-glucosamine; PM; Putrescine; Sorbitol; Spermidine; Taurine; Thiamin; TRHL; Oxidized glutathione; Adenine; Nicotinamide; D-Glutamate; Nitrate; N-Acetyl-D-mannosamine; Siroheme; Menaquinone 7; 2-Demethylmenaquinone 8; Menaquinone 8; Ubiquinone-8; ABEE; Neu5Ac; Nicotinamide ribonucleotide; 1,2-Diacyl-sn-glycerol dioctadecanoyl; L-Fucose; Arabinan; Linolenate; Amylose; Linoleate; Melitose; H2O2; Sulfite.

Boundary reactions, boundary, leaves the system: Biomass; Butyrate; D-Lactate; Ethanol; Formate; L-Lactate; Propionate; CO2; Acetate; Succinate; (S,S)-2,3-Butanediol; Acetaldehyde; Choline; Acetoacetate; Formaldehyde; Fumarate; indol; Arachidonate; Isovaleric acid.

Boundary reactions, boundary, enters the system: Phosphate; D-Glucose; Adenosine; AMP; Deoxyadenosine; Deoxycytidine; D-Ribose; Heme; HYXN; Inosine; LACT; L-Arabinose; Maltose; Niacin; Pyridoxal; Riboflavin; Sucrose; Thymidine; Thyminose; Uracil; Uridine; D-Arabinose; PAN; D-Fructose; D-Mannose; beta D-Galactose; Starch; Melibiose.